Exchange/demand reaction in Comamonas testosteroni CNB 2
Subsystem of AGORA2 Comamonas testosteroni CNB 2, a genome-scale metabolic model of Comamonas testosteroni CNB 2, version 2.01. It holds 175 reactions and 110 genes.

1. Demand for ATP, Cytosolic (DM_atp_c_)
   ATP + H2O → ADP + H+ + phosphate  (cytosol)

2. DNA replication (dreplication)
   → DNA replication  (cytosol)
   Genes: g.2973.peg.738 and unknown gene and g.2973.peg.537 and g.2973.peg.3871 and g.2973.peg.2702 and (g.2973.peg.4630 or g.2973.peg.633) and g.2973.peg.5030 and g.2973.peg.2584 and g.2973.peg.888 and g.2973.peg.2149 and (g.2973.peg.498 or g.2973.peg.4477) and (g.2973.peg.1619 or g.2973.peg.4562) and (g.2973.peg.799 or g.2973.peg.1559 or g.2973.peg.1180) and unknown genes and g.2973.peg.5000 and g.2973.peg.4992 and unknown gene and g.2973.peg.48 and g.2973.peg.41 and unknown gene and g.2973.peg.620 and g.2973.peg.4554

3. Protein biosynthesis (pbiosynthesis)
   → Protein biosynthesis  (cytosol)
   Genes: g.2973.peg.3264 and g.2973.peg.4286 and unknown gene and g.2973.peg.3710 and g.2973.peg.608 and g.2973.peg.4100 and g.2973.peg.789 and g.2973.peg.4464 and g.2973.peg.143 and g.2973.peg.2961 and g.2973.peg.3583 and g.2973.peg.4218 and g.2973.peg.4934 and g.2973.peg.612 and g.2973.peg.864 and g.2973.peg.2215 and g.2973.peg.4414 and g.2973.peg.4480 and g.2973.peg.4953 and g.2973.peg.946 and g.2973.peg.492 and g.2973.peg.3900 and g.2973.peg.4499 and g.2973.peg.1392 and g.2973.peg.865 and (g.2973.peg.4278 or g.2973.peg.3383) and g.2973.peg.4208 and g.2973.peg.4740 and g.2973.peg.2254 and g.2973.peg.4587 and g.2973.peg.3606 and g.2973.peg.2921 and g.2973.peg.3998 and g.2973.peg.4402 and g.2973.peg.3106 and g.2973.peg.4199 and g.2973.peg.4303 and g.2973.peg.3714 and g.2973.peg.2798 and g.2973.peg.4709 and g.2973.peg.3463 and g.2973.peg.922 and g.2973.peg.3432 and g.2973.peg.666 and g.2973.peg.3719 and g.2973.peg.4619 and g.2973.peg.4577 and g.2973.peg.4090 and g.2973.peg.4410 and g.2973.peg.3623 and g.2973.peg.2710 and g.2973.peg.519 and g.2973.peg.4396 and g.2973.peg.5005 and g.2973.peg.3446 and g.2973.peg.4825 and g.2973.peg.914 and g.2973.peg.3891 and g.2973.peg.3502 and g.2973.peg.3692 and g.2973.peg.2475 and g.2973.peg.5004 and g.2973.peg.3454 and g.2973.peg.3274 and g.2973.peg.92 and g.2973.peg.3417 and g.2973.peg.4628 and g.2973.peg.3773 and g.2973.peg.3877 and g.2973.peg.4517 and g.2973.peg.4237 and g.2973.peg.4384 and g.2973.peg.4051 and g.2973.peg.2396 and unknown gene and g.2973.peg.3626 and g.2973.peg.2376

4. RNA transcription (rtranscription)
   → RNA transcription  (cytosol)
   Genes: g.2973.peg.1242 and g.2973.peg.3061 and g.2973.peg.2927 and unknown gene and g.2973.peg.4209 and g.2973.peg.4644 and g.2973.peg.671 and g.2973.peg.4791 and g.2973.peg.564 and g.2973.peg.3556 and g.2973.peg.764 and g.2973.peg.4507 and unknown gene

Boundary reactions, cytosol, leaves the system: 4-Hydroxy-benzyl alcohol; 5-deoxyribose; 5-Methylthio-D-ribose; S-Adenosyl-4-methylthio-2-oxobutanoate; Sodium; Biotin; 5-Deoxyadenosine; L-homocysteine; KDO(2)-lipid IV(A) with laurate; [ThiS protein].

Boundary reactions, cytosol, both ways: 4,5-dihydroxy-2,3-pentanedione; Produced biomass; Sulfur; Thiocarboxy-[ThiS protein].

Boundary reactions, extracellular space, both ways: meso-2,6-Diaminoheptanedioate; 2-Demethylmenaquinone 8; 2-Hydroxyphenylacetate; L-dopa; 3-methyl-2-oxopentanoate; 4-Aminobutanoate; 4-Aminobenzoate; 4-Amino-5-hydroxymethyl-2-methylpyrimidine; 4-hydroxyphenylacetate; 5-hydroxy-L-tryptophan; 5-Methylthioadenosine; 7-Aminoclonazepam; L-cysteate(1-); L-kynurenine; Acetate; Acetoacetate; N-acetyl-D-glucosamine; Adenosylcobalamin; 2-Oxoglutarate; D-alanine; L-alanine; L-alanyl-L-aspartate; L-alanyl-L-glutamine; L-alanyl-L-glutamate; L-alanylglycine; L-alanyl-L-histidine; L-alanyl-L-leucine; L-alanyl-L-threonine; Allantoin; 7-Amino Nitrozepam; L-arabinose; Arbutin; L-asparagine; arsenite; arsenate; L-aspartate; (R)-3-hydroxybutyrate; Biotin; Butyrate; butanesulfonate; calcium(2+); Cob(I)alamin; Cob(II)alamin; Cadmium; L-cysteinylglycine; Chloramphenicol; Citrate; Chloride; Carbon dioxide; Co2+; cytosine; Cu2+; Cyanate; Clonazepam; laurate; Dopamine; ethanesulfonate; Fe2+; Fe3+; D-Fructose; Fumarate; D-Galactonate; galactitol; D-Glucosamine; glycolaldehyde; D-glucose; D-gluconate; L-glutamine; L-glutamate; Glycine; Glycyl-L-asparagine; Glycyl-L-aspartate; glycine betaine; Glycerol 3-phosphate; Gly-Cys; Glycyl-L-glutamine; Glycyl-L-glutamate; Glycylleucine; Glycyl-L-methionine; Glycylphenylalanine; Glycylproline; Glycyl-L-tyrosine; Guanine; proton; Water; hexanesulfonate; Hg2+; L-histidine; Hypoxanthine; L-isoleucine; Isethionic acid; Isobutyrate, 2-Methylpropanoate; potassium; L-lactate; L-leucine; L-lysine; L-malate; Maltose; D-Mannose; D-Methionine; L-methionine; L-methionyl-L-alanine; L-Methionine Sulfoxide; magnesium; Mn2+; D-Mannitol; 3-(n-Morpholino)Propanesulfonic Acid; Menaquinone 8; methanesulfonate; Sodium; Nitrosochloramphenicol; Ammonium; Nitrite; Nitrate; Nitrazepam, Benzalin, Neozepam; O2; octadecanoate (n-C18:0); oxalate(2-); Lead; L-phenylalanine; Protoheme; keto-phenylpyruvate; hydrogenphosphate; Pimelate; (R)-Pantothenate; Propionate; Diphosphate; L-proline; Pyridoxamine; Pyridoxal; Pyridoxine; Ubiquinone-8; Riboflavin; Salicin; D-glucitol; D-serine; L-serine; Siroheme; sulfate; Spermidine; Serotonin; Succinate; Sucrose; sulfoacetate; Taurine; Thiamin; Trehalose; L-tryptophan; Tryptamine; thiosulfate(2-).

Boundary reactions, extracellular space, both ways: tetradecanoate (n-C14:0); L-tyrosine; uracil; Urea; L-valine; Xanthine; Zinc.

Genes: g.2973.peg.738, g.2973.peg.537, g.2973.peg.3871, g.2973.peg.2702, g.2973.peg.4630, g.2973.peg.633, g.2973.peg.5030, g.2973.peg.2584, g.2973.peg.888, g.2973.peg.2149, g.2973.peg.498, g.2973.peg.4477, g.2973.peg.1619, g.2973.peg.4562, g.2973.peg.799, g.2973.peg.1559, g.2973.peg.1180, g.2973.peg.5000, g.2973.peg.4992, g.2973.peg.48, g.2973.peg.41, g.2973.peg.620, g.2973.peg.4554, g.2973.peg.3264, g.2973.peg.4286, g.2973.peg.3710, g.2973.peg.608, g.2973.peg.4100, g.2973.peg.789, g.2973.peg.4464, g.2973.peg.143, g.2973.peg.2961, g.2973.peg.3583, g.2973.peg.4218, g.2973.peg.4934, g.2973.peg.612, g.2973.peg.864, g.2973.peg.2215, g.2973.peg.4414, g.2973.peg.4480, g.2973.peg.4953, g.2973.peg.946, g.2973.peg.492, g.2973.peg.3900, g.2973.peg.4499, g.2973.peg.1392, g.2973.peg.865, g.2973.peg.4278, g.2973.peg.3383, g.2973.peg.4208, g.2973.peg.4740, g.2973.peg.2254, g.2973.peg.4587, g.2973.peg.3606, g.2973.peg.2921, g.2973.peg.3998, g.2973.peg.4402, g.2973.peg.3106, g.2973.peg.4199, g.2973.peg.4303, g.2973.peg.3714, g.2973.peg.2798, g.2973.peg.4709, g.2973.peg.3463, g.2973.peg.922, g.2973.peg.3432, g.2973.peg.666, g.2973.peg.3719, g.2973.peg.4619, g.2973.peg.4577, g.2973.peg.4090, g.2973.peg.4410, g.2973.peg.3623, g.2973.peg.2710, g.2973.peg.519, g.2973.peg.4396, g.2973.peg.5005, g.2973.peg.3446, g.2973.peg.4825, g.2973.peg.914, g.2973.peg.3891, g.2973.peg.3502, g.2973.peg.3692, g.2973.peg.2475, g.2973.peg.5004, g.2973.peg.3454, g.2973.peg.3274, g.2973.peg.92, g.2973.peg.3417, g.2973.peg.4628, g.2973.peg.3773, g.2973.peg.3877, g.2973.peg.4517, g.2973.peg.4237, g.2973.peg.4384, g.2973.peg.4051, g.2973.peg.2396, g.2973.peg.3626, g.2973.peg.2376, g.2973.peg.1242, g.2973.peg.3061, g.2973.peg.2927, g.2973.peg.4209, g.2973.peg.4644, g.2973.peg.671, g.2973.peg.4791, g.2973.peg.564, g.2973.peg.3556, g.2973.peg.764, g.2973.peg.4507